Pyridoxal 5'-phosphate salvage in Rhodocytophaga rosea

Class: Cofactor metabolism. Proteins placed by automatic annotation (unreviewed entries).

Sub-pathway: pyridoxal 5'-phosphate from pyridoxine 5'-phosphate
Step 1 of 1: pyridoxal 5'-phosphate synthase (EC 1.4.3.5). Genes: pdxH (GXP67_01335, A0A6C0GC61)
  pyridoxine 5'-phosphate + O2 = pyridoxal 5'-phosphate + H2O2 [RHEA:15149]
  pyridoxamine 5'-phosphate + O2 + H2O = pyridoxal 5'-phosphate + H2O2 + NH4(+) [RHEA:15817]
